One subsystem of 74940 (GEMsforTrophicLevels), a genome-scale metabolic model of Oncorhynchus tshawytscha: 136 reactions and 179 genes (part 2 of 2).

reaction | equation | compartment | EC | gene rule | PMID
HMR_0988 | 15(S)-HETE + GSSG + H2O <=> 15(S)-HPETE + 2 GSH | cytosol | 1.11.1.9 | ENSOTSG00005001230 or gpx2 or ENSOTSG00005010024 or ENSOTSG00005013218 or ENSOTSG00005014713 or ENSOTSG00005019391 or ENSOTSG00005019538 or ENSOTSG00005020080 or ENSOTSG00005020275 or ENSOTSG00005021190 or LOC112240611 or ENSOTSG00005033856 or LOC112252227 or ENSOTSG00005043156 or ENSOTSG00005043953 | -
HMR_0991 | 15(S)-HPETE <=> 15H-11,12-EETA | cytosol | 1.14.14.1 | ENSOTSG00005000142 or cyp19a1b or ENSOTSG00005006187 or LOC112263839 or ENSOTSG00005006814 or LOC112241748 or LOC112249319 or LOC112252866 or ENSOTSG00005016862 or cyp19a1a or ENSOTSG00005017587 or ENSOTSG00005020489 or ENSOTSG00005020556 or ENSOTSG00005026058 or ENSOTSG00005033113 or ENSOTSG00005044045 or ENSOTSG00005047781 or LOC112214885 or ENSOTSG00005047783 or LOC121841882 | -
HMR_0992 | 11,12,15-THETA <=> 15H-11,12-EETA + H2O | cytosol | 1.14.14.1 | ENSOTSG00005000142 or cyp19a1b or ENSOTSG00005006187 or LOC112263839 or ENSOTSG00005006814 or LOC112241748 or LOC112249319 or LOC112252866 or ENSOTSG00005016862 or cyp19a1a or ENSOTSG00005017587 or ENSOTSG00005020489 or ENSOTSG00005020556 or ENSOTSG00005026058 or ENSOTSG00005033113 or ENSOTSG00005044045 or ENSOTSG00005047781 or LOC112214885 or ENSOTSG00005047783 or LOC121841882 | -
HMR_0993 | 11h-14,15-EETA <=> 15(S)-HPETE | cytosol | 1.14.14.1 | ENSOTSG00005000142 or cyp19a1b or ENSOTSG00005006187 or LOC112263839 or ENSOTSG00005006814 or LOC112241748 or LOC112249319 or LOC112252866 or ENSOTSG00005016862 or cyp19a1a or ENSOTSG00005017587 or ENSOTSG00005020489 or ENSOTSG00005020556 or ENSOTSG00005026058 or ENSOTSG00005033113 or ENSOTSG00005044045 or ENSOTSG00005047781 or LOC112214885 or ENSOTSG00005047783 or LOC121841882 | -
HMR_1010 | 14,15-DiHETE <=> 15(S)-HPETE | cytosol | 1.13.11.31 | ENSOTSG00005011051 or alox12 | 10224163
HMR_1015 | 15(S)-HPETE + O2 => 5,6-epoxytetraene + H2O2 | cytosol | 1.13.11.34 | LOC112253187 or LOC112256283 | 9870464, 11323741
HMR_1020 | 5,6-epoxytetraene + H2O <=> lipoxin B4 | cytosol | 3.3.2.9, 3.3.2.10 | LOC112256950 or ephx5 | 11323741, 9870464
HMR_1025 | 5,6-epoxytetraene + H2O <=> lipoxin A4 | cytosol | 3.3.2.9, 3.3.2.10 | LOC112256950 or ephx5 | 9870464, 11323741
Arachidonate 12-Lipoxygenase | 12(S)-HPETE + 2 GSH => 12(S)-HETE + GSSG + H2O | cytosol | 1.13.11.31 | ENSOTSG00005011051 or alox12 | -
HMR_1040 | 12(S)-HETE + NADP+ => 12-oxoETE + H+ + NADPH | cytosol | - | - | -
HMR_1071 | 12(S)-HETE + H+ + NADPH + O2 => 12,20-diHETE + H2O + NADP+ | cytosol | 1.14.13.30 | ENSOTSG00005000142 or ENSOTSG00005006187 or ENSOTSG00005006814 or ENSOTSG00005026058 or ENSOTSG00005033113 | 3040745
HMR_1073 | 12(S)-HETE + 2 H+ + O2 => 11,12-dihydroxy-(5E,7E,9E,14Z)-eicosatetraenoate + H2O | cytosol | 1.13.11.31 | ENSOTSG00005011051 or alox12 | -
HMR_1074 | 12(S)-HETE + H+ + NADH <=> 12-hetre + NAD+ | cytosol | 1.3.1.- | ENSOTSG00005001618 or LOC112259901 or LOC112214623 or hsd17b12b or LOC112221313 or ENSOTSG00005020117 or LOC112240170 or LOC121838811 or ENSOTSG00005039862 or hsd17b12a | -
HMR_1075 | 12(S)-HETE + 2 H+ + O2 => H2O + leukotriene B4 | cytosol | 1.13.11.34 | LOC112253187 or LOC112256283 | 9837935, 2377602, 10224163
HMR_1050 | GSH + hepoxilin A3 <=> hepoxilin A3-c | cytosol | 2.5.1.18 | LOC112254567 or LOC112225920 or ENSOTSG00005002552 or LOC112261768 or ENSOTSG00005006610 or LOC112248322 or ENSOTSG00005007341 or LOC112222411 or LOC112253768 or ENSOTSG00005015816 or LOC112226750 or ENSOTSG00005017033 or ENSOTSG00005017395 or ENSOTSG00005018437 or ENSOTSG00005020191 or ENSOTSG00005020271 or ENSOTSG00005020801 or ENSOTSG00005021103 or ENSOTSG00005021260 or gstr or ENSOTSG00005022907 or LOC112230767 or ENSOTSG00005030323 or ENSOTSG00005033184 or LOC112221077 or ENSOTSG00005046241 or gstt2 or ENSOTSG00005047390 | 9755286
HMR_1063 | 8(S)-HPETE + 2 GSH => 8(S)-HETE + GSSG + H2O | cytosol | 1.13.11.31 | ENSOTSG00005011051 or alox12 | -
Glutathione Peroxidase | 5(S)-HPETE + 2 GSH => 5(S)-HETE + GSSG + H2O | mitochondria | 1.11.1.9 | ENSOTSG00005001230 or gpx2 or ENSOTSG00005010024 or ENSOTSG00005013218 or ENSOTSG00005014713 or ENSOTSG00005019391 or ENSOTSG00005019538 or ENSOTSG00005020080 or ENSOTSG00005020275 or ENSOTSG00005021190 or LOC112240611 or ENSOTSG00005033856 or LOC112252227 or ENSOTSG00005043156 or ENSOTSG00005043953 | -
HMR_0964 | 5(S)-HETE + 2 H+ + O2 => H2O + leukotriene B4 | mitochondria | 1.13.11.31 | ENSOTSG00005011051 or alox12 | 1326548, 7929234
Carbonyl Reductase (NADPH) | leukotriene B4 + NADP+ <=> H+ + NADPH + 5-oxo-12-HETE | mitochondria | 1.1.1.184 | ENSOTSG00005000455 or ENSOTSG00005003922 or ENSOTSG00005018068 or ENSOTSG00005018088 or ENSOTSG00005018117 or ENSOTSG00005018364 or ENSOTSG00005018470 or ENSOTSG00005018798 or ENSOTSG00005018922 or ENSOTSG00005019104 or ENSOTSG00005019487 or ENSOTSG00005019589 or ENSOTSG00005019635 or ENSOTSG00005019673 or ENSOTSG00005020042 or ENSOTSG00005020063 or ENSOTSG00005020277 or ENSOTSG00005020709 or ENSOTSG00005020837 or ENSOTSG00005020888 or ENSOTSG00005020907 or zgc:101858 or ENSOTSG00005020928 or ENSOTSG00005021043 or ENSOTSG00005021070 or ENSOTSG00005021218 or ENSOTSG00005021255 or ENSOTSG00005022075 or ENSOTSG00005024451 or ENSOTSG00005024472 or ENSOTSG00005024475 or ENSOTSG00005024483 or ENSOTSG00005024528 or ENSOTSG00005047139 or ENSOTSG00005047140 | 1326548, 7929234
Carbonyl Reductase (NADPH) | 5(S)-HETE + NADP+ <=> H+ + NADPH + 5-oxo-ETE | mitochondria | 1.1.1.184 | ENSOTSG00005000455 or ENSOTSG00005003922 or ENSOTSG00005018068 or ENSOTSG00005018088 or ENSOTSG00005018117 or ENSOTSG00005018364 or ENSOTSG00005018470 or ENSOTSG00005018798 or ENSOTSG00005018922 or ENSOTSG00005019104 or ENSOTSG00005019487 or ENSOTSG00005019589 or ENSOTSG00005019635 or ENSOTSG00005019673 or ENSOTSG00005020042 or ENSOTSG00005020063 or ENSOTSG00005020277 or ENSOTSG00005020709 or ENSOTSG00005020837 or ENSOTSG00005020888 or ENSOTSG00005020907 or zgc:101858 or ENSOTSG00005020928 or ENSOTSG00005021043 or ENSOTSG00005021070 or ENSOTSG00005021218 or ENSOTSG00005021255 or ENSOTSG00005022075 or ENSOTSG00005024451 or ENSOTSG00005024472 or ENSOTSG00005024475 or ENSOTSG00005024483 or ENSOTSG00005024528 or ENSOTSG00005047139 or ENSOTSG00005047140 | 1326548, 7929234
Arachidonate 12-Lipoxygenase | O2 + 2 5-oxo-ETE => 2 5-oxo-12-HETE | mitochondria | 1.13.11.31 | - | 1326548, 7929234
HMR_0967 | 5(S)-HETE + 2 H+ + O2 => H2O + leukotriene B4 | endoplasmic reticulum | 1.13.11.31 | ENSOTSG00005011051 or alox12 | 1326548, 7929234
Leukotriene-B4 20-Monooxygenase | H+ + leukotriene B4 + NADPH + O2 => H2O + NADP+ + 5,12,20-TriHETE | endoplasmic reticulum | 1.14.13.30 | ENSOTSG00005000142 or ENSOTSG00005006187 or ENSOTSG00005006814 or ENSOTSG00005026058 or ENSOTSG00005033113 | 10224163, 2377602, 9837935
Leukotriene-B4 20-Monooxygenase | 5,12-DiHETE + H+ + NADPH + O2 => 5,12,20-TriHETE + H2O + NADP+ | cytosol | 1.14.13.30 | ENSOTSG00005000142 or ENSOTSG00005006187 or ENSOTSG00005006814 or ENSOTSG00005026058 or ENSOTSG00005033113 | 9837935, 2377602, 10224163
HMR_0983 | arachidonate + O2 => 15(S)-HPETE | cytosol | 1.13.11.33 | ENSOTSG00005033894 | -
Arachidonate 15-Lipoxygenase | arachidonate + O2 => 15(S)-HPETE | nucleus | 1.13.11.33 | ENSOTSG00005033894 | -
HMR_1011 | 14,15-DiHETE <=> 15(S)-HPETE | nucleus | 1.13.11.31 | ENSOTSG00005011051 or alox12 | 10224163
HMR_1016 | 15(S)-HPETE + O2 => 5,6-epoxytetraene + H2O2 | nucleus | 1.13.11.34 | LOC112253187 or LOC112256283 | 9870464, 11323741
HMR_1021 | 5,6-epoxytetraene + H2O <=> lipoxin B4 | nucleus | 3.3.2.9, 3.3.2.10 | LOC112256950 or ephx5 | 11323741, 9870464
HMR_1026 | 5,6-epoxytetraene + H2O <=> lipoxin A4 | nucleus | 3.3.2.9, 3.3.2.10 | LOC112256950 or ephx5 | 9870464, 11323741
Arachidonate 15-Lipoxygenase | arachidonate + O2 => 15(S)-HPETE | endoplasmic reticulum | 1.13.11.33 | ENSOTSG00005033894 | -
HMR_1017 | 15(S)-HPETE + O2 => 5,6-epoxytetraene + H2O2 | endoplasmic reticulum | 1.13.11.34 | LOC112253187 or LOC112256283 | 9870464, 11323741
HMR_1022 | 5,6-epoxytetraene + H2O <=> lipoxin B4 | endoplasmic reticulum | 3.3.2.9, 3.3.2.10 | LOC112256950 or ephx5 | 11323741, 9870464
HMR_1027 | 5,6-epoxytetraene + H2O <=> lipoxin A4 | endoplasmic reticulum | 3.3.2.9, 3.3.2.10 | LOC112256950 or ephx5 | 9870464, 11323741
HMR_0989 | 15(S)-HETE + NADP+ => 15-oxoETE + H+ + NADPH | cytosol | 1.1.1.232 | - | -
HMR_0990 | 15(S)-HETE + NAD+ => 15-oxoETE + H+ + NADH | cytosol | 1.1.1.232 | - | -
HMR_0994 | 11,14,15-THETA <=> 11h-14,15-EETA + H2O | cytosol | 1.14.14.1 | ENSOTSG00005000142 or cyp19a1b or ENSOTSG00005006187 or LOC112263839 or ENSOTSG00005006814 or LOC112241748 or LOC112249319 or LOC112252866 or ENSOTSG00005016862 or cyp19a1a or ENSOTSG00005017587 or ENSOTSG00005020489 or ENSOTSG00005020556 or ENSOTSG00005026058 or ENSOTSG00005033113 or ENSOTSG00005044045 or ENSOTSG00005047781 or LOC112214885 or ENSOTSG00005047783 or LOC121841882 | -
HMR_0995 | arachidonate + H+ + NADPH + O2 => 15(R)-HETE + H2O + NADP+ | cytosol | 1.14.99.1 | LOC112263114 or LOC112227066 or LOC112250956 or ptgs2b or LOC112260348 or ptgs1 | -
HMR_0998 | 15(R)-HETE + O2 => (5S,6S)-epoxy-(15R)-hydroxy-ETE + H2O | cytosol | 1.13.11.34 | LOC112253187 or LOC112256283 | 11323741, 9870464
HMR_1002 | (5S,6S)-epoxy-(15R)-hydroxy-ETE + H2O <=> 15-epi-lipoxin A4 | cytosol | 3.3.2.9, 3.3.2.10 | LOC112256950 or ephx5 | 11323741, 9870464
HMR_1006 | (5S,6S)-epoxy-(15R)-hydroxy-ETE + H2O <=> 15-epi-lipoxin B4 | cytosol | 3.3.2.9, 3.3.2.10 | LOC112256950 or ephx5 | 11323741, 9870464
HMR_0997 | arachidonate + H+ + NADPH + O2 => 15(R)-HETE + H2O + NADP+ | endoplasmic reticulum | 1.14.99.1 | LOC112263114 or LOC112227066 or LOC112250956 or ptgs2b or LOC112260348 or ptgs1 | -
HMR_1000 | 15(R)-HETE + O2 => (5S,6S)-epoxy-(15R)-hydroxy-ETE + H2O | endoplasmic reticulum | 1.13.11.34 | LOC112253187 or LOC112256283 | 11323741, 9870464
HMR_1004 | (5S,6S)-epoxy-(15R)-hydroxy-ETE + H2O <=> 15-epi-lipoxin A4 | endoplasmic reticulum | 3.3.2.9, 3.3.2.10 | LOC112256950 or ephx5 | 11323741, 9870464
HMR_1008 | (5S,6S)-epoxy-(15R)-hydroxy-ETE + H2O <=> 15-epi-lipoxin B4 | endoplasmic reticulum | 3.3.2.9, 3.3.2.10 | LOC112256950 or ephx5 | 11323741, 9870464
HMR_1013 | 14,15-DiHETE + 2 H+ + O2 => H2O + lipoxin B4 | cytosol | 1.13.11.34 | LOC112253187 or LOC112256283 | 9870464, 11323741
HMR_1014 | 14,15-DiHETE + 2 H+ + O2 => H2O + lipoxin B4 | nucleus | 1.13.11.34 | LOC112253187 or LOC112256283 | 9870464, 11323741
HMR_1029 | arachidonate + O2 => 12(S)-HPETE | cytosol | 1.13.11.31 | ENSOTSG00005011051 or alox12 | -
HMR_1041 | 12(S)-HPETE <=> hepoxilin B3 | cytosol | 5.4.4.- | - | -
HMR_1042 | H2O + hepoxilin B3 <=> trioxilin B3 | cytosol | - | - | -
HMR_1043 | 12(S)-HPETE <=> hepoxilin A3 | cytosol | 1.11.1.9 | ENSOTSG00005001230 or gpx2 or ENSOTSG00005010024 or ENSOTSG00005013218 or ENSOTSG00005014713 or ENSOTSG00005019391 or ENSOTSG00005019538 or ENSOTSG00005020080 or ENSOTSG00005020275 or ENSOTSG00005021190 or LOC112240611 or ENSOTSG00005033856 or LOC112252227 or ENSOTSG00005043156 or ENSOTSG00005043953 | 9837935, 3942774, 2377602, 10224163
HMR_1055 | H2O + hepoxilin A3 <=> trioxilin A3 | cytosol | 3.3.2.9, 3.3.2.10 | LOC112256950 or ephx5 | 3942774
HMR_1059 | H+ + hepoxilin A3 + NADPH + O2 => 20-OH-hepoxilin A3 + H2O + NADP+ | cytosol | 1.14.13.30 | ENSOTSG00005000142 or ENSOTSG00005006187 or ENSOTSG00005006814 or ENSOTSG00005026058 or ENSOTSG00005033113 | 9837935, 2377602, 10224163
Arachidonate:Oxygen 12-Oxidoreductase | arachidonate + O2 => 12(S)-HPETE | extracellular | 1.13.11.31 | ENSOTSG00005011051 or alox12 | -
HMR_1045 | 12(S)-HPETE <=> hepoxilin A3 | extracellular | 1.11.1.9 | ENSOTSG00005001230 or gpx2 or ENSOTSG00005010024 or ENSOTSG00005013218 or ENSOTSG00005014713 or ENSOTSG00005019391 or ENSOTSG00005019538 or ENSOTSG00005020080 or ENSOTSG00005020275 or ENSOTSG00005021190 or LOC112240611 or ENSOTSG00005033856 or LOC112252227 or ENSOTSG00005043156 or ENSOTSG00005043953 | 9837935, 3942774, 2377602, 10224163
Arachidonate:Oxygen 12-Oxidoreductase | arachidonate + O2 => 12(S)-HPETE | endoplasmic reticulum | 1.13.11.31 | ENSOTSG00005011051 or alox12 | -
Arachidonate 12-Lipoxygenase | 12(S)-HPETE + 2 GSH => 12(S)-HETE + GSSG + H2O | endoplasmic reticulum | 1.13.11.31 | ENSOTSG00005011051 or alox12 | -
HMR_1072 | 12(S)-HETE + H+ + NADPH + O2 => 12,20-diHETE + H2O + NADP+ | endoplasmic reticulum | 1.14.13.30 | ENSOTSG00005000142 or ENSOTSG00005006187 or ENSOTSG00005006814 or ENSOTSG00005026058 or ENSOTSG00005033113 | 3040745
Arachidonate 5-Lipoxygenase | 12(S)-HETE + 2 H+ + O2 => H2O + leukotriene B4 | endoplasmic reticulum | 1.13.11.34 | LOC112253187 or LOC112256283 | 9837935, 2377602, 10224163
HMR_1049 | 12(S)-HPETE <=> hepoxilin A3 | endoplasmic reticulum | 1.11.1.9 | ENSOTSG00005001230 or gpx2 or ENSOTSG00005010024 or ENSOTSG00005013218 or ENSOTSG00005014713 or ENSOTSG00005019391 or ENSOTSG00005019538 or ENSOTSG00005020080 or ENSOTSG00005020275 or ENSOTSG00005021190 or LOC112240611 or ENSOTSG00005033856 or LOC112252227 or ENSOTSG00005043156 or ENSOTSG00005043953 | 9837935, 3942774, 2377602, 10224163
HMR_1053 | GSH + hepoxilin A3 <=> hepoxilin A3-c | endoplasmic reticulum | 2.5.1.18 | LOC112254567 or LOC112225920 or ENSOTSG00005002552 or LOC112261768 or ENSOTSG00005006610 or LOC112248322 or ENSOTSG00005007341 or LOC112222411 or LOC112253768 or ENSOTSG00005015816 or LOC112226750 or ENSOTSG00005017033 or ENSOTSG00005017395 or ENSOTSG00005018437 or ENSOTSG00005020191 or ENSOTSG00005020271 or ENSOTSG00005020801 or ENSOTSG00005021103 or ENSOTSG00005021260 or gstr or ENSOTSG00005022907 or LOC112230767 or ENSOTSG00005030323 or ENSOTSG00005033184 or LOC112221077 or ENSOTSG00005046241 or gstt2 or ENSOTSG00005047390 | 9755286
HMR_1057 | H2O + hepoxilin A3 <=> trioxilin A3 | endoplasmic reticulum | 3.3.2.9, 3.3.2.10 | LOC112256950 or ephx5 | 3942774
HMR_1061 | H+ + hepoxilin A3 + NADPH + O2 => 20-OH-hepoxilin A3 + H2O + NADP+ | endoplasmic reticulum | 1.14.13.30 | ENSOTSG00005000142 or ENSOTSG00005006187 or ENSOTSG00005006814 or ENSOTSG00005026058 or ENSOTSG00005033113 | 9837935, 2377602, 10224163
HMR_1062 | arachidonate + O2 => 8(S)-HPETE | cytosol | 1.13.11.31 | ENSOTSG00005011051 or alox12 | -
HMR_1064 | arachidonate + O2 => (11R)-HPETE | cytosol | 1.13.11.31 | ENSOTSG00005011051 or alox12 | -
HMR_3015 | arachidonyl-CoA + H2O => arachidonate + CoA + H+ | peroxisome | 3.1.2.2, 3.1.2.22 | ppt1 or ENSOTSG00005009862 or acot7 or ENSOTSG00005027398 or LOC112236707 or LOC112229908 or ENSOTSG00005032993 or LOC112229952 or ENSOTSG00005039248 or LOC112247000 | 10092594, 6151837
Arachidonate 15-Lipoxygenase | arachidonate + O2 => 15(S)-HPETE | peroxisome | 1.13.11.33 | ENSOTSG00005033894 | -
HMR_1018 | 15(S)-HPETE + O2 => 5,6-epoxytetraene + H2O2 | peroxisome | 1.13.11.34 | LOC112253187 or LOC112256283 | 9870464, 11323741
HMR_1023 | 5,6-epoxytetraene + H2O <=> lipoxin B4 | peroxisome | 3.3.2.9, 3.3.2.10 | LOC112256950 or ephx5 | 11323741, 9870464
HMR_1028 | 5,6-epoxytetraene + H2O <=> lipoxin A4 | peroxisome | 3.3.2.9, 3.3.2.10 | LOC112256950 or ephx5 | 9870464, 11323741
HMR_0996 | arachidonate + H+ + NADPH + O2 => 15(R)-HETE + H2O + NADP+ | peroxisome | 1.14.99.1 | LOC112263114 or LOC112227066 or LOC112250956 or ptgs2b or LOC112260348 or ptgs1 | -
HMR_0999 | 15(R)-HETE + O2 => (5S,6S)-epoxy-(15R)-hydroxy-ETE + H2O | peroxisome | 1.13.11.34 | LOC112253187 or LOC112256283 | 11323741, 9870464
HMR_1003 | (5S,6S)-epoxy-(15R)-hydroxy-ETE + H2O <=> 15-epi-lipoxin A4 | peroxisome | 3.3.2.9, 3.3.2.10 | LOC112256950 or ephx5 | 11323741, 9870464
HMR_1007 | (5S,6S)-epoxy-(15R)-hydroxy-ETE + H2O <=> 15-epi-lipoxin B4 | peroxisome | 3.3.2.9, 3.3.2.10 | LOC112256950 or ephx5 | 11323741, 9870464
HMR_1034 | arachidonate + O2 => 12(S)-HPETE | peroxisome | 1.13.11.31 | ENSOTSG00005011051 or alox12 | -
HMR_1048 | 12(S)-HPETE <=> hepoxilin A3 | peroxisome | 1.11.1.9 | ENSOTSG00005001230 or gpx2 or ENSOTSG00005010024 or ENSOTSG00005013218 or ENSOTSG00005014713 or ENSOTSG00005019391 or ENSOTSG00005019538 or ENSOTSG00005020080 or ENSOTSG00005020275 or ENSOTSG00005021190 or LOC112240611 or ENSOTSG00005033856 or LOC112252227 or ENSOTSG00005043156 or ENSOTSG00005043953 | 9837935, 3942774, 2377602, 10224163
HMR_1054 | GSH + hepoxilin A3 <=> hepoxilin A3-c | peroxisome | 2.5.1.18 | LOC112254567 or LOC112225920 or ENSOTSG00005002552 or LOC112261768 or ENSOTSG00005006610 or LOC112248322 or ENSOTSG00005007341 or LOC112222411 or LOC112253768 or ENSOTSG00005015816 or LOC112226750 or ENSOTSG00005017033 or ENSOTSG00005017395 or ENSOTSG00005018437 or ENSOTSG00005020191 or ENSOTSG00005020271 or ENSOTSG00005020801 or ENSOTSG00005021103 or ENSOTSG00005021260 or gstr or ENSOTSG00005022907 or LOC112230767 or ENSOTSG00005030323 or ENSOTSG00005033184 or LOC112221077 or ENSOTSG00005046241 or gstt2 or ENSOTSG00005047390 | 9755286
HMR_1058 | H2O + hepoxilin A3 <=> trioxilin A3 | peroxisome | 3.3.2.9, 3.3.2.10 | LOC112256950 or ephx5 | 3942774
Arachidonate 5-Lipoxygenase | O2 + 15(R)-HETE => H2O + (5S,6S)-epoxy-(15R)-hydroxy-ETE | nucleus | 1.13.11.34 | LOC112253187 or LOC112256283 | 11323741, 9870464
Unspecific Monooxygenase | arachidonate + FADH2 + O2 => FAD + H2O + 11,12-EET | endoplasmic reticulum | 1.14.14.1 | ENSOTSG00005000142 or cyp19a1b or ENSOTSG00005006187 or LOC112263839 or ENSOTSG00005006814 or LOC112241748 or LOC112249319 or LOC112252866 or ENSOTSG00005016862 or cyp19a1a or ENSOTSG00005017587 or ENSOTSG00005020556 or ENSOTSG00005026058 or ENSOTSG00005033113 or ENSOTSG00005044045 or ENSOTSG00005047781 or LOC112214885 or ENSOTSG00005047783 or LOC121841882 | 8651708
Leukotriene-B4 20-Monooxygenase | 5(S)-HETE + H+ + NADPH + O2 => H2O + NADP+ + 20-hydroxy-5S-HETE | endoplasmic reticulum | 1.14.13.30 | ENSOTSG00005000142 or ENSOTSG00005006187 or ENSOTSG00005006814 or ENSOTSG00005026058 or ENSOTSG00005033113 | 1326548, 7929234
Arachidonate 5-Lipoxygenase | O2 + 2 5(S)-HETE => 2 5,15-DiHETE | nucleus | 1.13.11.34 | LOC112253187 or LOC112256283 | 1326548, 7929234
Carbonyl Reductase (NADPH) | NADP+ + 5(S)-HETE <=> H+ + NADPH + 5-oxo-ETE | peroxisome | 1.1.1.184 | ENSOTSG00005000455 or ENSOTSG00005003922 or ENSOTSG00005018068 or ENSOTSG00005018088 or ENSOTSG00005018117 or ENSOTSG00005018364 or ENSOTSG00005018470 or ENSOTSG00005018798 or ENSOTSG00005018922 or ENSOTSG00005019104 or ENSOTSG00005019487 or ENSOTSG00005019589 or ENSOTSG00005019635 or ENSOTSG00005019673 or ENSOTSG00005020042 or ENSOTSG00005020063 or ENSOTSG00005020277 or ENSOTSG00005020709 or ENSOTSG00005020837 or ENSOTSG00005020888 or ENSOTSG00005020907 or zgc:101858 or ENSOTSG00005020928 or ENSOTSG00005021043 or ENSOTSG00005021070 or ENSOTSG00005021218 or ENSOTSG00005021255 or ENSOTSG00005022075 or ENSOTSG00005024451 or ENSOTSG00005024472 or ENSOTSG00005024475 or ENSOTSG00005024483 or ENSOTSG00005024528 or ENSOTSG00005047139 or ENSOTSG00005047140 | 1326548, 7929234
Arachidonate 12-Lipoxygenase | O2 + 2 5-oxo-ETE => 2 5-oxo-12-HETE | peroxisome | 1.13.11.31 | - | 1326548, 7929234
Carbonyl Reductase (NADPH) | leukotriene B4 + NADP+ <=> H+ + NADPH + 5-oxo-12-HETE | peroxisome | 1.1.1.184 | ENSOTSG00005000455 or ENSOTSG00005003922 or ENSOTSG00005018068 or ENSOTSG00005018088 or ENSOTSG00005018117 or ENSOTSG00005018364 or ENSOTSG00005018470 or ENSOTSG00005018798 or ENSOTSG00005018922 or ENSOTSG00005019104 or ENSOTSG00005019487 or ENSOTSG00005019589 or ENSOTSG00005019635 or ENSOTSG00005019673 or ENSOTSG00005020042 or ENSOTSG00005020063 or ENSOTSG00005020277 or ENSOTSG00005020709 or ENSOTSG00005020837 or ENSOTSG00005020888 or ENSOTSG00005020907 or zgc:101858 or ENSOTSG00005020928 or ENSOTSG00005021043 or ENSOTSG00005021070 or ENSOTSG00005021218 or ENSOTSG00005021255 or ENSOTSG00005022075 or ENSOTSG00005024451 or ENSOTSG00005024472 or ENSOTSG00005024475 or ENSOTSG00005024483 or ENSOTSG00005024528 or ENSOTSG00005047139 or ENSOTSG00005047140 | 1326548, 7929234
Arachidonate 5-Lipoxygenase | O2 + 2 12(S)-HETE => 2 leukotriene B4 | nucleus | 1.13.11.34 | LOC112253187 or LOC112256283 | 10224163, 2377602, 9837935
Glutathione Peroxidase | 12(S)-HPETE <=> hepoxilin A3 | mitochondria | 1.11.1.9 | ENSOTSG00005001230 or ENSOTSG00005033856 | 10224163, 2377602, 3942774, 9837935
Glutathione Transferase | GSH + hepoxilin A3 <=> hepoxilin A3-c | mitochondria | 2.5.1.18 | LOC112225920 or ENSOTSG00005002552 or LOC112261768 or LOC112253768 or ENSOTSG00005017033 or ENSOTSG00005022907 | 9755286
Glutathione Peroxidase | 12(S)-HPETE <=> hepoxilin A3 | nucleus | 1.11.1.9 | ENSOTSG00005001230 or ENSOTSG00005033856 | 10224163, 2377602, 3942774, 9837935
Arachidonate 12-Lipoxygenase | O2 + 2 5(S)-HETE => 2 leukotriene B4 | nucleus | 1.13.11.31 | - | 1326548, 7929234
Arachidonate 12-Lipoxygenase | O2 + 2 5(S)-HETE => 2 leukotriene B4 | peroxisome | 1.13.11.31 | - | 1326548, 7929234

Subsystem: Arachidonic acid metabolism